MapMan bin: Protein homeostasis > proteolysis > metallopeptidase activities > FtsH endopeptidase activities > FtsH mitochondrial protease complexes > m-AAA protease heterodimers > component prohibitin
Species: Manihot esculenta
Database: MapMan bin assignment (MapMan store resource 540)
Identifier: 19.4.5.8.1.2.2
Parent bin: Protein homeostasis > proteolysis > metallopeptidase activities > FtsH endopeptidase activities > FtsH mitochondrial protease complexes > m-AAA protease heterodimers

Genes assigned to this bin (1):
- LOC110605368 (prohibitin-3, mitochondrial)
